Clusters of the STRING functional association network
Organism: Halorientalis sp. IM1011

Cysteine biosynthetic process, and UROD/MetE-like superfamily: AQL41439.1, AQL41440.1, cysS, AQL42815.1, ahcY, AQL44027.1, AQL44217.1
Mixed, incl. Ribonucleoside monophosphate metabolic process, and glutaminyl-tRNA synthase (glutamine-hydrolyzing) activity: guaB, purM, AQL41332.1, AQL41333.1, purF, AQL41518.1, gatA, gatC, AQL41583.1, AQL41692.1, purK, purE, purA, purL, AQL41763.1, AQL41805.1, AQL41892.1, AQL41925.1, AQL41947.1, AQL41948.1, gatB, aspS, guaAA, AQL44505.1, AQL42592.1, AQL42631.1, upp, katG, pyrE, AQL42887.1, AQL42963.1, AQL43021.1, pyrD, pyrC, AQL43132.1, pdxT, pyrH, AQL43252.1, AQL43253.1, AQL43254.1, purQ, purS, purC, AQL43421.1, AQL43423.1, AQL43479.1, gatD, pyrG, guaAB, carA, carB, pdxS, pyrF, surE, pyrB, pyrI, purD, gatE, AQL44414.1
Ribonucleoside monophosphate metabolic process, and Ribonucleoside metabolic process: guaB, purM, AQL41332.1, AQL41333.1, purF, purK, purE, purA, purL, AQL41763.1, AQL41947.1, AQL41948.1, guaAA, AQL42592.1, AQL42631.1, upp, pyrE, AQL42963.1, AQL43021.1, pyrD, pyrC, pyrH, AQL43252.1, AQL43253.1, AQL43254.1, purQ, purS, purC, AQL43423.1, AQL43479.1, pyrG, guaAB, carA, carB, pyrF, surE, pyrB, pyrI, purD, AQL44414.1
Ribonucleoside monophosphate biosynthetic process: purM, purF, purK, purE, purA, purL, AQL41947.1, AQL41948.1, pyrE, AQL43021.1, pyrD, pyrC, AQL43253.1, purQ, purS, purC, AQL43423.1, carA, carB, pyrF, pyrB, pyrI, purD, AQL44414.1
IMP metabolic process: purM, purF, purK, purE, purA, purL, AQL41947.1, AQL41948.1, purQ, purS, purC, purD
De novo IMP biosynthetic process: purM, purF, purL, AQL41947.1, purQ, purS, purD
UMP biosynthetic process: pyrE, pyrD, pyrC, AQL43253.1, AQL43423.1, carA, carB, pyrF, pyrB, pyrI
Pyrimidine biosynthesis: pyrC, carA, carB, pyrB, pyrI
Mixed, incl. GMP metabolic process, and Purine salvage: guaB, AQL41763.1, guaAA, AQL42592.1, upp, AQL42963.1, pyrH, AQL43252.1, AQL43254.1, pyrG, guaAB, surE
GMP biosynthesis, and IMP dehydrogenase/GMP reductase: guaB, guaAA, AQL42963.1, AQL43254.1, guaAB
Mixed, incl. glutaminyl-tRNA synthase (glutamine-hydrolyzing) activity, and Phenylalanine metabolism: AQL41518.1, gatA, gatC, AQL41583.1, AQL41692.1, AQL41805.1, AQL41892.1, AQL41925.1, gatB, aspS, AQL44505.1, katG, AQL42887.1, AQL43132.1, pdxT, AQL43421.1, gatD, pdxS, gatE
Alanine, aspartate and glutamate metabolism, and Amine-lyase activity: AQL41518.1, AQL41583.1, AQL41692.1, AQL41805.1, AQL41892.1, AQL41925.1, AQL44505.1, katG, AQL43132.1, pdxT, AQL43421.1, pdxS
Phenylalanine metabolism, and Asparagine synthase: AQL41583.1, AQL41692.1, AQL41805.1, AQL41892.1, katG, AQL43132.1
Glutamate metabolic process, and Amine-lyase activity: AQL41518.1, AQL41925.1, AQL44505.1, pdxT, AQL43421.1, pdxS
glutamyl-tRNA(Gln) amidotransferase complex, and asparaginyl-tRNA synthase (glutamine-hydrolyzing) activity: gatA, gatC, gatB, aspS, AQL42887.1
